Dimethylallyl diphosphate biosynthesis in Peptoanaerobacter stomatis

Class: Isoprenoid biosynthesis. Proteins placed by automatic annotation (unreviewed entries).

Sub-pathway: dimethylallyl diphosphate from (2E)-4-hydroxy-3-methylbutenyl diphosphate
Step 1 of 1: 4-hydroxy-3-methylbut-2-enyl diphosphate reductase (EC 1.17.7.4). Genes: ispH (HMPREF1143_0877, J4W855)
  isopentenyl diphosphate + 2 oxidized [2Fe-2S]-[ferredoxin] + H2O = (2E)-4-hydroxy-3-methylbut-2-enyl diphosphate + 2 reduced [2Fe-2S]-[ferredoxin] + 2 H(+) [RHEA:24488]
  dimethylallyl diphosphate + 2 oxidized [2Fe-2S]-[ferredoxin] + H2O = (2E)-4-hydroxy-3-methylbut-2-enyl diphosphate + 2 reduced [2Fe-2S]-[ferredoxin] + 2 H(+) [RHEA:24825]
